Organism: Aethionema arabicum
Source: PlantRegMap
Method: promoter motif matches that lie in conserved elements or pass the FunTFBS conservation filter

Targets with a functional binding site (FunTFBS) (121):
AA102G00084, AA102G00109, AA102G00123, AA102G00235, AA102G00315, AA1034G00001, AA10G00237, AA10G00326, AA112G00003, AA11G00015, AA11G00017, AA123G00132, AA12G00194, AA131G00005, AA14G00079, AA152G00001, AA15G00140, AA15G00141, AA164G00006, AA168G00002, AA168G00003, AA16G00017, AA18G00196, AA198G00025, AA198G00026,
AA19G00077, AA19G00313, AA19G00438, AA1G00095, AA20G00069, AA215G00005, AA21G00012, AA21G00362, AA21G00407, AA21G00410, AA228G00018, AA22G00085, AA26G00173, AA26G00211, AA26G00249, AA26G00502, AA26G00703, AA26G00758, AA27G00183, AA28G00035, AA29G00227, AA29G00237, AA29G00265, AA2G00148, AA304G00006,
AA30G00187, AA30G00358, AA31G00131, AA31G00175, AA31G00325, AA31G00326, AA31G00385, AA31G00392, AA31G00411, AA31G00449, AA31G00501, AA31G00553, AA31G00602, AA320G00003, AA324G00004, AA32G00217, AA32G00218, AA32G00221, AA32G00267, AA32G00436, AA32G00524, AA32G01096, AA32G01100, AA32G01215, AA33G00084,
AA34G00020, AA38G00112, AA39G00012, AA39G00241, AA39G00252, AA3G00023, AA3G00047, AA3G00133, AA40G00293, AA42G00037, AA44G00406, AA44G00422, AA46G00025, AA46G00215, AA46G00216, AA4G00115, AA4G00116, AA4G00161, AA53G00317, AA53G00905, AA53G00942, AA53G01107, AA53G01130, AA53G01131, AA55G00020,
AA57G00429, AA5G00150, AA5G00286, AA60G00168, AA61G00053, AA61G00089, AA61G00385, AA62G00001, AA65G00089, AA65G00361, AA6G00349, AA79G00014, AA814G00003, AA87G00391, AA8G00066, AA8G00159, AA93G00123, AA93G00124, AA96G00147, AA9G00144, AA9G00177

Targets with a motif in a conserved element (834):
AA53G00434, AA200G00007, AA39G00713, AA15G00194, AA87G00082, AA123G00054, AA93G00104, AA39G00283, AA32G00756, AA26G00229, AA464G00002, AA11G00030, AA31G00885, AA8G00293, AA61G00248, AA2G00079, AA21G00326, AA15G00157, AA61G00594, AA29G00170, AA26G00387, AA32G00534, AA36G00019, AA61G00561, AA33G00255,
AA30G00336, AA40G00195, AA39G00480, AA29G00302, AA8G00361, AA8G00063, AA53G01093, AA61G00105, AA10G00316, AA32G00119, AA336G00003, AA44G00320, AA46G00119, AA119G00020, AA32G00084, AA8G00237, AA30G00101, AA102G00023, AA6G00235, AA29G00313, AA7G00070, AA23G00014, AA10G00370, AA50G00064, AA75G00049,
AA60G00025, AA44G00253, AA26G00747, AA33G00131, AA57G00031, AA38G00039, AA31G00036, AA31G00765, AA31G00506, AA102G00264, AA10G00067, AA108G00010, AA9G00087, AA53G01136, AA47G00003, AA118G00057, AA60G00279, AA26G00288, AA6G00271, AA30G00158, AA5G00261, AA19G00112, AA31G00883, AA93G00250, AA18G00217,
AA25G00013, AA44G00203, AA8G00067, AA47G00038, AA32G00565, AA30G00257, AA6G00329, AA5G00012, AA31G00890, AA21G00471, AA215G00003, AA5G00130, AA89G00039, AA46G00121, AA39G00263, AA123G00129, AA11G00128, AA37G00052, AA102G00228, AA11G00144, AA32G00247, AA21G00538, AA52G00028, AA2G00044, AA11G00130,
AA11G00066, AA26G00199, AA26G00310, AA39G00550, AA40G00141, AA26G00575, AA70G00030, AA54G00220, AA54G00051, AA19G00357, AA18G00014, AA31G00076, AA30G00103, AA44G00016, AA26G00399, AA32G00464, AA21G00051, AA33G00259, AA93G00193, AA20G00064, AA87G00099, AA15G00209, AA66G00022, AA65G00105, AA43G00088,
AA39G00078, AA123G00003, AA44G00008, AA53G00390, AA30G00371, AA32G00566, AA40G00439, AA10G00383, AA32G01163, AA38G00068, AA61G00544, AA57G00493, AA26G00268, AA18G00189, AA5G00072, AA53G01337, AA21G00461, AA31G00607, AA16G00081, AA39G00393, AA65G00251, AA25G00101, AA46G00117, AA6G00267, AA77G00025,
AA65G00313, AA19G00273, AA102G00205, AA32G00245, AA62G00081, AA32G00579, AA93G00192, AA39G00259, AA53G00433, AA15G00173, AA37G00191, AA33G00223, AA40G00150, AA46G00134, AA44G00357, AA78G00026, AA53G01113, AA31G00865, AA394G00011, AA14G00031, AA61G00227, AA4G00189, AA11G00129, AA14G00103, AA11G00136,
AA44G00610, AA37G00192, AA53G01304, AA15G00022, AA53G01324, AA9G00037, AA31G00710, AA72G00012, AA3G00065, AA4G00224, AA3G00041, AA32G00126, AA54G00038, AA1G00037, AA99G00009, AA65G00277, AA4G00139, AA61G00489, AA27G00069, AA31G00406, AA46G00030, AA26G00257, AA32G00637, AA18G00186, AA53G01201,
AA54G00356, AA39G00271, AA57G00025, AA10G00084, AA93G00216, AA30G00198, AA1G00066, AA61G00669, AA26G00016, AA8G00340, AA31G00477, AA60G00001, AA17G00021, AA39G00384, AA43G00102, AA61G00159, AA39G00733, AA87G00386, AA11G00135, AA54G00352, AA29G00143, AA33G00085, AA61G00664, AA32G00563, AA8G00337,
AA46G00105, AA55G00009, AA30G00020, AA53G00313, AA102G00083, AA57G00491, AA40G00236, AA31G00020, AA26G00626, AA136G00002, AA30G00099, AA39G00554, AA40G00360, AA17G00101, AA7G00058, AA8G00230, AA44G00684, AA61G00665, AA65G00283, AA96G00164, AA4G00331, AA102G00009, AA40G00232, AA31G00474, AA9G00007,
AA31G00729, AA26G00169, AA54G00046, AA65G00153, AA21G00472, AA19G00307, AA40G00447, AA13G00046, AA46G00104, AA19G00162, AA9G00148, AA10G00101, AA31G00626, AA53G00602, AA26G00822, AA1G00172, AA4G00212, AA2G00004, AA221G00010, AA9G00086, AA57G00026, AA18G00101, AA10G00155, AA18G00144, AA65G00260,
AA31G00019, AA29G00121, AA35G00038, AA6G00277, AA91G00003, AA304G00010, AA53G00242, AA4G00080, AA29G00268, AA6G00057, AA87G00098, AA38G00047, AA30G00168, AA17G00036, AA32G00405, AA85G00018, AA366G00002, AA47G00002, AA39G00357, AA38G00029, AA139G00004, AA90G00063, AA37G00143, AA19G00174, AA11G00134,
AA191G00001, AA13G00042, AA31G00770, AA19G00167, AA10G00298, AA26G00123, AA31G00448, AA39G00519, AA27G00218, AA21G00248, AA43G00001, AA30G00182, AA189G00002, AA26G00165, AA26G00236, AA6G00233, AA29G00103, AA56G00007, AA32G00882, AA93G00156, AA9G00172, AA65G00192, AA53G01366, AA25G00100, AA31G00008,
AA6G00225, AA19G00422, AA123G00027, AA53G00923, AA8G00276, AA9G00081, AA30G00080, AA92G00003, AA30G00180, AA877G00001, AA8G00223, AA44G00042, AA26G00074, AA54G00418, AA6G00031, AA52G00040, AA1G00122, AA17G00086, AA63G00046, AA53G00863, AA21G00217, AA26G00389, AA38G00010, AA44G00277, AA2G00205,
AA19G00350, AA87G00276, AA4G00256, AA61G00503, AA39G00215, AA21G00047, AA5G00280, AA17G00044, AA40G00379, AA9G00147, AA21G00532, AA61G00575, AA61G00225, AA39G00217, AA78G00038, AA169G00009, AA53G00623, AA29G00154, AA31G00543, AA26G00416, AA96G00089, AA96G00024, AA87G00345, AA57G00432, AA33G00185,
AA19G00322, AA54G00234, AA6G00163, AA44G00015, AA3G00285, AA26G00235, AA33G00073, AA53G01373, AA19G00159, AA53G00898, AA19G00180, AA9G00131, AA43G00002, AA5G00073, AA29G00261, AA32G00419, AA31G00259, AA17G00091, AA61G00062, AA93G00205, AA118G00064, AA13G00039, AA44G00223, AA26G00497, AA8G00017,
AA26G00408, AA61G00081, AA118G00066, AA61G00634, AA26G00104, AA38G00011, AA49G00048, AA18G00188, AA77G00026, AA214G00007, AA53G00314, AA44G00345, AA7G00054, AA44G00517, AA53G00467, AA347G00001, AA39G00188, AA324G00003, AA61G00083, AA57G00335, AA39G00258, AA211G00003, AA75G00001, AA32G00603, AA53G01294,
AA32G00682, AA32G00991, AA29G00122, AA32G00133, AA19G00256, AA44G00547, AA29G00070, AA26G00475, AA31G00407, AA96G00134, AA87G00075, AA15G00158, AA30G00021, AA27G00204, AA53G01406, AA3165G00003, AA26G00115, AA39G00226, AA31G00753, AA87G00080, AA31G00473, AA32G00230, AA6G00236, AA39G00382, AA5G00190,
AA32G00678, AA44G00495, AA3G00284, AA55G00068, AA96G00122, AA87G00221, AA53G00383, AA26G00309, AA11G00131, AA36G00053, AA60G00072, AA12G00012, AA39G00599, AA31G00517, AA78G00037, AA30G00365, AA9G00200, AA11G00037, AA321G00003, AA61G00358, AA31G00173, AA32G00719, AA32G00128, AA26G00621, AA57G00043,
AA40G00087, AA18G00116, AA32G00316, AA26G00286, AA248G00001, AA32G01198, AA65G00253, AA68G00049, AA42G00045, AA21G00498, AA398G00002, AA41G00039, AA40G00565, AA32G00326, AA32G00755, AA26G00426, AA63G00044, AA57G00228, AA57G00357, AA61G00670, AA4G00157, AA13G00018, AA3G00163, AA27G00024, AA30G00328,
AA1006G00001, AA7G00049, AA53G00757, AA32G00092, AA6G00242, AA31G00359, AA136G00007, AA78G00007, AA40G00218, AA4G00144, AA10G00171, AA26G00072, AA53G00330, AA31G00884, AA53G00039, AA221G00009, AA5G00132, AA26G00581, AA53G01402, AA93G00136, AA31G00408, AA61G00645, AA751G00001, AA71G00019, AA4G00257,
AA299G00002, AA60G00211, AA32G00357, AA60G00153, AA27G00194, AA46G00097, AA12G00047, AA394G00010, AA40G00418, AA42G00048, AA19G00404, AA123G00096, AA25G00129, AA32G01068, AA16G00084, AA13G00038, AA72G00028, AA15G00104, AA32G01168, AA29G00044, AA18G00086, AA128G00001, AA10G00353, AA22G00037, AA26G00757,
AA4G00153, AA87G00124, AA65G00242, AA4G00019, AA31G00405, AA21G00499, AA26G00037, AA21G00313, AA21G00255, AA751G00004, AA7G00052, AA10G00247, AA53G00316, AA40G00266, AA60G00108, AA39G00205, AA6G00023, AA347G00008, AA25G00041, AA39G00204, AA14G00037, AA40G00569, AA26G00514, AA26G00090, AA5G00078,
AA26G00262, AA8G00192, AA30G00247, AA11G00137, AA32G01150, AA60G00222, AA30G00202, AA54G00187, AA30G00016, AA12G00065, AA39G00067, AA65G00186, AA2G00149, AA93G00065, AA10G00364, AA53G01094, AA13G00126, AA39G00104, AA29G00221, AA10G00402, AA131G00051, AA40G00130, AA31G00755, AA53G00670, AA57G00196,
AA50G00063, AA11G00094, AA41G00046, AA15G00095, AA38G00091, AA39G00781, AA4G00151, AA8G00058, AA32G00414, AA44G00582, AA33G00125, AA30G00191, AA19G00038, AA26G00273, AA45G00012, AA26G00567, AA53G00315, AA53G00592, AA1538G00001, AA31G00352, AA19G00420, AA57G00498, AA4G00214, AA8G00298, AA39G00195,
AA32G00379, AA7G00089, AA53G00922, AA53G01328, AA21G00053, AA19G00419, AA35G00009, AA2G00084, AA262G00003, AA87G00199, AA8G00065, AA31G00375, AA54G00089, AA53G01330, AA65G00262, AA29G00119, AA32G00246, AA102G00104, AA31G00183, AA8G00234, AA12G00013, AA26G00068, AA33G00104, AA30G00107, AA71G00002,
AA102G00261, AA8G00292, AA53G00049, AA12G00050, AA6G00266, AA54G00250, AA157G00002, AA108G00004, AA40G00505, AA57G00472, AA53G00254, AA11G00036, AA43G00087, AA38G00037, AA19G00124, AA14G00008, AA19G00062, AA94G00013, AA8G00231, AA140G00015, AA44G00554, AA53G00937, AA3G00138, AA9G00031, AA31G00754,
AA26G00264, AA15G00069, AA53G00263, AA29G00061, AA4G00043, AA57G00165, AA9G00032, AA134G00044, AA8G00007, AA28G00002, AA40G00146, AA4G00282, AA39G00262, AA310G00004, AA87G00100, AA5G00013, AA40G00638, AA44G00190, AA60G00130, AA26G00393, AA123G00066, AA84G00015, AA3G00233, AA26G00083, AA31G00435,
AA5G00201, AA31G00503, AA39G00095, AA30G00094, AA7G00090, AA704G00001, AA55G00063, AA20G00032, AA32G00497, AA17G00031, AA19G00113, AA12G00209, AA29G00226, AA3G00060, AA25G00030, AA102G00033, AA61G00467, AA65G00046, AA10G00358, AA53G01154, AA87G00118, AA57G00046, AA78G00027, AA8G00045, AA19G00356,
AA61G00234, AA15G00195, AA37G00125, AA31G00152, AA131G00026, AA26G00139, AA29G00240, AA104G00005, AA5G00253, AA39G00007, AA61G00610, AA57G00284, AA40G00516, AA18G00102, AA1G00161, AA31G00122, AA77G00031, AA231G00013, AA21G00129, AA37G00048, AA31G00341, AA57G00032, AA93G00215, AA246G00009, AA25G00114,
AA53G00532, AA61G00173, AA61G00687, AA18G00091, AA20G00046, AA21G00061, AA15G00312, AA39G00385, AA18G00202, AA55G00010, AA60G00129, AA8G00041, AA32G01069, AA715G00002, AA8G00141, AA10G00146, AA96G00020, AA44G00281, AA44G00493, AA60G00009, AA21G00050, AA31G00075, AA60G00099, AA21G00533, AA31G00264,
AA61G00088, AA5G00066, AA18G00054, AA53G00023, AA40G00233, AA3G00077, AA57G00066, AA218G00009, AA31G00236, AA26G00388, AA57G00329, AA5G00270, AA19G00259, AA53G00516, AA32G00279, AA2G00176, AA43G00091, AA40G00400, AA32G00193, AA15G00112, AA27G00028, AA31G00364, AA11G00048, AA40G00656, AA23G00063,
AA29G00217, AA303G00008, AA26G00384, AA39G00165, AA18G00145, AA26G00427, AA61G00487, AA32G00839, AA32G00861, AA33G00181, AA54G00174, AA39G00468, AA81G00067, AA30G00100, AA15G00132, AA231G00002, AA32G00684, AA26G00390, AA8G00011, AA65G00066, AA26G00820, AA17G00052, AA4G00292, AA54G00186, AA15G00023,
AA1G00179, AA93G00126, AA57G00488, AA44G00494, AA64G00022, AA53G01016, AA53G00747, AA30G00007, AA24G00036

Regulon: AA30G00183 targets
